A KEGG organism pathway
Organism: Wigglesworthia glossinidia endosymbiont of Glossina morsitans morsitan (Prokaryotes > Bacteria > Enterobacteria > Wigglesworthia)
Genes are placed on KEGG's reference pathway by orthology. The organism may not use every step.

## Genes
  rpoB (WIGMOR_0229): RNA polymerase, beta subunit [K03043; EC 2.7.7.6]
  rpoC (WIGMOR_0228): RNA polymerase, beta prime subunit [K03046; EC 2.7.7.6]
  rpoA (WIGMOR_0181): RNA polymerase, alpha subunit [K03040; EC 2.7.7.6]
  rpoZ (WIGMOR_0359): RNA polymerase, omega subunit [K03060; EC 2.7.7.6]

The pathway described above: RNA polymerase - Wigglesworthia glossinidia endosymbiont of Glossina morsitans morsitan
KEGG pathway wgl03020
Class: Genetic Information Processing > Transcription
